TRNA-queuosine biosynthesis in Hymenobacter metallilatus

Class: tRNA modification. Proteins placed by automatic annotation (unreviewed entries).

Member: tRNA-guanosine(34) preQ1 transglycosylase (EC 2.4.2.29). Genes: tgt (EI290_03525, A0A3R9NL31)
  7-aminomethyl-7-carbaguanine + guanosine(34) in tRNA = 7-aminomethyl-7-carbaguanosine(34) in tRNA + guanine [RHEA:24104]
Member: S-adenosylmethionine:tRNA ribosyltransferase-isomerase (EC 2.4.99.17). Genes: queA (EI290_20055, A0A3R9LPI5), queA (EI290_13980, A0A3R9M672)
  7-aminomethyl-7-carbaguanosine(34) in tRNA + S-adenosyl-L-methionine = epoxyqueuosine(34) in tRNA + adenine + L-methionine + 2 H(+) [RHEA:32155]
Member: epoxyqueuosine reductase (EC 1.17.99.6). Genes: queG (EI290_06380, A0A3R9M389)
  epoxyqueuosine(34) in tRNA + AH2 = queuosine(34) in tRNA + A + H2O [RHEA:32159]
